A KEGG organism pathway
Organism: Paracoccus homiensis (Prokaryotes > Bacteria > Alphaproteobacteria > Paracoccus)
Projected from a reference pathway through KEGG orthologs, so not all of it need apply to this organism.
Only part of this genome's gene assignments is listed here.

## Reactions
- trans-Cinnamate => cis-3-(3-Carboxyethenyl)-3,5-cyclohexadiene-1,2-diol. trans-Cinnamate + Oxygen + NADH + H+ <=> cis-3-(3-Carboxyethenyl)-3,5-cyclohexadiene-1,2-diol + NAD+ (R06783, EC 1.14.12.19). Catalysed by 3-phenylpropionate/trans-cinnamate dioxygenase ferredoxin reductase component: ACLISE_09285.
- Phenylpropanoate => cis-3-(Carboxy-ethyl)-3,5-cyclo-hexadiene-1,2-diol. Phenylpropanoate + Oxygen + NADH + H+ <=> cis-3-(Carboxy-ethyl)-3,5-cyclo-hexadiene-1,2-diol + NAD+ (R06782, EC 1.14.12.19). Catalysed by 3-phenylpropionate/trans-cinnamate dioxygenase ferredoxin reductase component: ACLISE_09285.
- D-Phenylalanine <=> Phenylpyruvate. D-Phenylalanine + 2-Oxoglutarate <=> Phenylpyruvate + D-Glutamate (R01582, EC 2.6.1.21). Catalysed by D-alanine transaminase: ACLISE_05025.

The pathway described above: Phenylalanine metabolism - Paracoccus homiensis
KEGG pathway phoi00360
Class: Metabolism > Amino acid metabolism
